Reactions with no subsystem in Ictalurus punctatus
Subsystem of 7998 (GEMsforTrophicLevels), a genome-scale metabolic model of Ictalurus punctatus. It holds 1 reaction.

1. 3'-Phosphoadenylyl-sulfate:benzenamine N-sulfotransferase (R01861), EC 2.8.2.3
   aniline + PAPS <-> PAP + Benzenamine sulfate  (cytosol)